A KEGG organism pathway
Organism: Propionibacterium australiense (Prokaryotes > Bacteria > Actinomycetota > Propionibacterium)
Projected from a reference pathway through KEGG orthologs, so not all of it need apply to this organism.

Reactions:
Malonyl-[acp] methyl ester => 3-Ketoglutaryl-[acp] methyl ester. Malonyl-[acp] methyl ester + Malonyl-[acyl-carrier protein] <=> 3-Ketoglutaryl-[acp] methyl ester + CO2 + Acyl-carrier protein (R10115, EC 2.3.1.179). Catalysed by 3-oxoacyl-[acyl-carrier-protein] synthase II: fabF_1 (NCTC13651_01080), fabF_2 (NCTC13651_01300).
3-Ketoglutaryl-[acp] methyl ester => 3-Hydroxyglutaryl-[acp] methyl ester. 3-Ketoglutaryl-[acp] methyl ester + NADPH + H+ <=> 3-Hydroxyglutaryl-[acp] methyl ester + NADP+ (R10116, EC 1.1.1.100). Catalysed by 3-oxoacyl-[acyl-carrier protein] reductase: fabG1 (NCTC13651_01796), ycdF (NCTC13651_01797).
Glutaryl-[acp] methyl ester => 3-Ketopimeloyl-[acp] methyl ester. Glutaryl-[acp] methyl ester + Malonyl-[acyl-carrier protein] <=> 3-Ketopimeloyl-[acp] methyl ester + CO2 + Acyl-carrier protein (R10119, EC 2.3.1.179). Catalysed by 3-oxoacyl-[acyl-carrier-protein] synthase II: fabF_1, fabF_2.
3-Ketopimeloyl-[acp] methyl ester => 3-Hydroxypimeloyl-[acp] methyl ester. 3-Ketopimeloyl-[acp] methyl ester + NADPH + H+ <=> 3-Hydroxypimeloyl-[acp] methyl ester + NADP+ (R10120, EC 1.1.1.100). Catalysed by 3-oxoacyl-[acyl-carrier protein] reductase: fabG1, ycdF.
Biotin => Biotinyl-5'-AMP. ATP + Biotin <=> Diphosphate + Biotinyl-5'-AMP (R01074, EC 6.3.4.15). Catalysed by BirA family transcriptional regulator, biotin operon repressor / biotin---[acetyl-CoA-carboxylase] ligase: birA (NCTC13651_01699).
Biotinyl-5'-AMP => Holo-[carboxylase]. Biotinyl-5'-AMP + Apo-[carboxylase] <=> AMP + Holo-[carboxylase] (R05145, EC 6.3.4.15). Catalysed by BirA family transcriptional regulator, biotin operon repressor / biotin---[acetyl-CoA-carboxylase] ligase: birA.

Name of this pathway: Biotin metabolism - Propionibacterium australiense
KEGG pathway paus00780
Class: Metabolism > Metabolism of cofactors and vitamins

Biotin (vitamin H or vitamin B7) is the essential cofactor of biotin-dependent carboxylases, such as pyruvate carboxylase and acetyl-CoA carboxylase. Mammals cannot synthesize biotin, while in bacteria, fungi, and plants it is synthesized from pimelate thioester through different pathways. In E. coli and many organisms, pimelate thioester is derived from malonyl-ACP. The pathway starts with the methylation to malonyl-ACP methyl ester, followed by the fatty acid chain elongation cycle to form pimeloyl-ACP methyl ester, which is then demethylated to form pimeloyl-ACP. Pimeloyl-ACP is converted to biotin through the final four steps in the biotin bicyclic ring assembly, which are conserved among biotin-producing organisms. In B. subtilis, biotin is derived from pimeloyl-ACP formed by oxidative cleavage of long-chain acyl-ACPs. Some bacteria synthesize biotin from pimeloyl-CoA derived from pimelate. Biotin is covalently attached to biotin-dependent carboxylase by biotin protein ligase, also known as holocarboxylase synthase in mammals, to form an active holocarboxylase. After degradation of the biotinylated carboxylase into biocytin, it is further degraded by biotinidase to release free biotin, which is recycled in holocarboxylase synthesis. Biotin is catabolized by beta-oxidation of the valeric acid side chain or oxidation of sulfur in the heterocyclic ring.
